Siroheme biosynthesis in Paenilisteria riparia FSL S10-1204

Class: Porphyrin-containing compound metabolism. Proteins placed by automatic annotation (unreviewed entries).

Sub-pathway: sirohydrochlorin from precorrin-2
Step 1 of 1: precorrin-2 dehydrogenase (EC 1.3.1.76). Genes: PRIP_07838 (W7DK45)
  precorrin-2 + NAD(+) = sirohydrochlorin + NADH + 2 H(+) [RHEA:15613]
